Organism: Secale cereale
Source: MapMan bin assignment (PLAZA 5.0)

Genes assigned to this bin (3):
- GWHGASIY043778
- GWHGASIY032593
- GWHGASIY032597

MapMan bin: RNA processing > messenger ribonucleoparticle (mRNP) export > TREX/THO mRNP trafficking complex > mRNA export adaptor activities > UAP56-associated factor (UIEF)
Identifier: 16.10.1.2.2
Parent bin: RNA processing > messenger ribonucleoparticle (mRNP) export > TREX/THO mRNP trafficking complex > mRNA export adaptor activities
